Peptidoglycan biosynthesis - Aquiluna sp. KACHI24
KEGG pathway aqk00550
Organism: Aquiluna sp. KACHI24 (Prokaryotes > Bacteria > Actinomycetota > Aquiluna)
The steps and any description are KEGG's general ones. This genome's genes are matched to them by orthology.
Only part of this genome's gene assignments is listed here.
Class: Metabolism > Glycan biosynthesis and metabolism

[Reactions]
- UDP-N-acetyl-alpha-D-glucosamine => UDP-N-acetyl-3-(1-carboxyvinyl)-D-glucosamine. Phosphoenolpyruvate + UDP-N-acetyl-alpha-D-glucosamine <=> UDP-N-acetyl-3-(1-carboxyvinyl)-D-glucosamine + Orthophosphate (R00660, EC 2.5.1.7). Catalysed by UDP-N-acetylglucosamine 1-carboxyvinyltransferase: murA (AKACHI_03390).
- UDP-N-acetyl-3-(1-carboxyvinyl)-D-glucosamine => UDP-N-acetylmuramate. UDP-N-acetylmuramate + NAD+ <=> UDP-N-acetyl-3-(1-carboxyvinyl)-D-glucosamine + NADH + H+ (R03191, EC 1.3.1.98). Catalysed by UDP-N-acetylmuramate dehydrogenase: murB (AKACHI_11710).
- UDP-N-acetylmuramate => UDP-N-acetylmuramoyl-L-alanine. ATP + UDP-N-acetylmuramate + L-Alanine <=> ADP + Orthophosphate + UDP-N-acetylmuramoyl-L-alanine (R03193, EC 6.3.2.8). Catalysed by UDP-N-acetylmuramate--alanine ligase: murC (AKACHI_05190).
- UDP-N-acetylmuramoyl-L-alanine => UDP-N-acetylmuramoyl-L-alanyl-D-glutamate. ATP + UDP-N-acetylmuramoyl-L-alanine + D-Glutamate <=> ADP + Orthophosphate + UDP-N-acetylmuramoyl-L-alanyl-D-glutamate (R02783, EC 6.3.2.9). Catalysed by UDP-N-acetylmuramoylalanine--D-glutamate ligase: murD (AKACHI_05160).
- UDP-N-acetylmuramoyl-L-alanyl-gamma-D-glutamyl-L-lysine + D-Alanyl-D-alanine => UDPMurNAc(oyl-L-Ala-D-gamma-Glu-L-Lys-D-Ala-D-Ala). ATP + UDP-N-acetylmuramoyl-L-alanyl-gamma-D-glutamyl-L-lysine + D-Alanyl-D-alanine <=> ADP + Orthophosphate + UDPMurNAc(oyl-L-Ala-D-gamma-Glu-L-Lys-D-Ala-D-Ala) (R04573, EC 6.3.2.10). Catalysed by UDP-N-acetylmuramoyl-tripeptide--D-alanyl-D-alanine ligase: murF (AKACHI_05140).
- UDPMurNAc(oyl-L-Ala-D-gamma-Glu-L-Lys-D-Ala-D-Ala) + di-trans,poly-cis-Undecaprenyl phosphate => MurAc(oyl-L-Ala-D-gamma-Glu-L-Lys-D-Ala-D-Ala)-diphospho-undecaprenol. UDPMurNAc(oyl-L-Ala-D-gamma-Glu-L-Lys-D-Ala-D-Ala) + di-trans,poly-cis-Undecaprenyl phosphate <=> UMP + MurAc(oyl-L-Ala-D-gamma-Glu-L-Lys-D-Ala-D-Ala)-diphospho-undecaprenol (R05629, EC 2.7.8.13). Catalysed by phospho-N-acetylmuramoyl-pentapeptide-transferase: mraY (AKACHI_05150).
- MurAc(oyl-L-Ala-D-gamma-Glu-L-Lys-D-Ala-D-Ala)-diphospho-undecaprenol => Undecaprenyl-diphospho-N-acetylmuramoyl-(N-acetylglucosamine)-L-alanyl-gamma-D-glutamyl-L-lysyl-D-alanyl-D-alanine. MurAc(oyl-L-Ala-D-gamma-Glu-L-Lys-D-Ala-D-Ala)-diphospho-undecaprenol + UDP-N-acetyl-alpha-D-glucosamine <=> Undecaprenyl-diphospho-N-acetylmuramoyl-(N-acetylglucosamine)-L-alanyl-gamma-D-glutamyl-L-lysyl-D-alanyl-D-alanine + UDP (R05662, EC 2.4.1.227). Catalysed by UDP-N-acetylglucosamine--N-acetylmuramyl-(pentapeptide) pyrophosphoryl-undecaprenol N-acetylglucosamine transferase: murG (AKACHI_05180).
- UDP-N-acetylmuramoyl-L-alanyl-D-glutamate => UDP-N-acetylmuramoyl-L-alanyl-gamma-D-glutamyl-meso-2,6-diaminopimelate. ATP + UDP-N-acetylmuramoyl-L-alanyl-D-glutamate + meso-2,6-Diaminoheptanedioate <=> ADP + Orthophosphate + UDP-N-acetylmuramoyl-L-alanyl-gamma-D-glutamyl-meso-2,6-diaminopimelate (R02788, EC 6.3.2.13). Catalysed by UDP-N-acetylmuramoyl-L-alanyl-D-glutamate--2,6-diaminopimelate ligase: murE (AKACHI_05130).
- UDP-N-acetylmuramoyl-L-alanyl-gamma-D-glutamyl-meso-2,6-diaminopimelate + D-Alanyl-D-alanine => UDP-N-acetylmuramoyl-L-alanyl-D-glutamyl-6-carboxy-L-lysyl-D-alanyl-D-alanine. ATP + UDP-N-acetylmuramoyl-L-alanyl-gamma-D-glutamyl-meso-2,6-diaminopimelate + D-Alanyl-D-alanine <=> ADP + Orthophosphate + UDP-N-acetylmuramoyl-L-alanyl-D-glutamyl-6-carboxy-L-lysyl-D-alanyl-D-alanine (R04617, EC 6.3.2.10). Catalysed by UDP-N-acetylmuramoyl-tripeptide--D-alanyl-D-alanine ligase: murF.
- UDP-N-acetylmuramoyl-L-alanyl-D-glutamyl-6-carboxy-L-lysyl-D-alanyl-D-alanine + di-trans,poly-cis-Undecaprenyl phosphate => Undecaprenyl-diphospho-N-acetylmuramoyl-L-alanyl-D-glutamyl-meso-2,6-diaminopimeloyl-D-alanyl-D-alanine. UDP-N-acetylmuramoyl-L-alanyl-D-glutamyl-6-carboxy-L-lysyl-D-alanyl-D-alanine + di-trans,poly-cis-Undecaprenyl phosphate <=> UMP + Undecaprenyl-diphospho-N-acetylmuramoyl-L-alanyl-D-glutamyl-meso-2,6-diaminopimeloyl-D-alanyl-D-alanine (R05630, EC 2.7.8.13). Catalysed by phospho-N-acetylmuramoyl-pentapeptide-transferase: mraY.
- Undecaprenyl-diphospho-N-acetylmuramoyl-L-alanyl-D-glutamyl-meso-2,6-diaminopimeloyl-D-alanyl-D-alanine => Undecaprenyl-diphospho-N-acetylmuramoyl-(N-acetylglucosamine)-L-alanyl-D-glutamyl-meso-2,6-diaminopimeloyl-D-alanyl-D-alanine. Undecaprenyl-diphospho-N-acetylmuramoyl-L-alanyl-D-glutamyl-meso-2,6-diaminopimeloyl-D-alanyl-D-alanine + UDP-N-acetyl-alpha-D-glucosamine <=> Undecaprenyl-diphospho-N-acetylmuramoyl-(N-acetylglucosamine)-L-alanyl-D-glutamyl-meso-2,6-diaminopimeloyl-D-alanyl-D-alanine + UDP (R05032, EC 2.4.1.227). Catalysed by UDP-N-acetylglucosamine--N-acetylmuramyl-(pentapeptide) pyrophosphoryl-undecaprenol N-acetylglucosamine transferase: murG.
- UDP-N-acetyl-3-(1-carboxyvinyl)-D-glucosamine => UDP-N-acetylmuramate. UDP-N-acetylmuramate + NADP+ <=> UDP-N-acetyl-3-(1-carboxyvinyl)-D-glucosamine + NADPH + H+ (R03192, EC 1.3.1.98). Catalysed by UDP-N-acetylmuramate dehydrogenase: murB.
- D-Alanine <=> D-Alanyl-D-alanine. ATP + 2 D-Alanine <=> ADP + Orthophosphate + D-Alanyl-D-alanine (R01150, EC 6.3.2.4). Catalysed by D-alanine-D-alanine ligase: ddl (AKACHI_03420), ddlA (AKACHI_13890).
- trans,trans-Farnesyl diphosphate => di-trans,poly-cis-Undecaprenyl diphosphate. trans,trans-Farnesyl diphosphate + 8 Isopentenyl diphosphate <=> di-trans,poly-cis-Undecaprenyl diphosphate + 8 Diphosphate (R06447, EC 2.5.1.31). Catalysed by undecaprenyl diphosphate synthase: uppS_1 (AKACHI_07320).
- di-trans,poly-cis-Undecaprenyl diphosphate => di-trans,poly-cis-Undecaprenyl phosphate. di-trans,poly-cis-Undecaprenyl diphosphate + H2O <=> di-trans,poly-cis-Undecaprenyl phosphate + Orthophosphate (R05627, EC 3.6.1.27). Catalysed by undecaprenyl-diphosphatase: bacA (AKACHI_05630).

[Other genes on the map]
- AKACHI_05120: cell division protein FtsI [K03587; EC 3.4.16.4]
- AKACHI_00340: cell division protein FtsI [K05364]
- AKACHI_00480: hypothetical protein [K07260; EC 3.4.17.14]
